# PGSC0003DMG400018352 targets

Organism: Solanum tuberosum
Source: PlantRegMap
Method: promoter motif matches that lie in conserved elements or pass the FunTFBS conservation filter

Targets with a functional binding site (FunTFBS) (227):
PGSC0003DMG400034673, PGSC0003DMG400029793, PGSC0003DMG400022254, PGSC0003DMG400001363, PGSC0003DMG400035275, PGSC0003DMG400021362, PGSC0003DMG401013914, PGSC0003DMG400000905, PGSC0003DMG400021318, PGSC0003DMG400016200, PGSC0003DMG400022915, PGSC0003DMG400023411, PGSC0003DMG400027317, PGSC0003DMG400019983, PGSC0003DMG400015498, PGSC0003DMG400027849, PGSC0003DMG400013633, PGSC0003DMG400029701, PGSC0003DMG400026214, PGSC0003DMG400036902, PGSC0003DMG400009947, PGSC0003DMG400011089, PGSC0003DMG400004176, PGSC0003DMG400019287, PGSC0003DMG400005971,
PGSC0003DMG400007133, PGSC0003DMG400007090, PGSC0003DMG400001549, PGSC0003DMG400022695, PGSC0003DMG400032797, PGSC0003DMG400019406, PGSC0003DMG400009362, PGSC0003DMG400024574, PGSC0003DMG400003248, PGSC0003DMG400009533, PGSC0003DMG400031040, PGSC0003DMG400030220, PGSC0003DMG400028524, PGSC0003DMG400034322, PGSC0003DMG400016956, PGSC0003DMG400003765, PGSC0003DMG400006918, PGSC0003DMG400008913, PGSC0003DMG400019214, PGSC0003DMG400030879, PGSC0003DMG401012957, PGSC0003DMG402009270, PGSC0003DMG400002597, PGSC0003DMG400031376, PGSC0003DMG400005040,
PGSC0003DMG400042194, PGSC0003DMG400006083, PGSC0003DMG400028288, PGSC0003DMG400045547, PGSC0003DMG400035196, PGSC0003DMG400002502, PGSC0003DMG400015990, PGSC0003DMG400000133, PGSC0003DMG400046993, PGSC0003DMG402025754, PGSC0003DMG400024600, PGSC0003DMG400001329, PGSC0003DMG400007975, PGSC0003DMG401015202, PGSC0003DMG400039178, PGSC0003DMG400008589, PGSC0003DMG400039876, PGSC0003DMG400040194, PGSC0003DMG400035337, PGSC0003DMG404027324, PGSC0003DMG400028594, PGSC0003DMG400020050, PGSC0003DMG401027166, PGSC0003DMG400004746, PGSC0003DMG400035592,
PGSC0003DMG400009618, PGSC0003DMG400009881, PGSC0003DMG400000138, PGSC0003DMG400008981, PGSC0003DMG400021602, PGSC0003DMG400005039, PGSC0003DMG402018777, PGSC0003DMG402030866, PGSC0003DMG400006890, PGSC0003DMG401017657, PGSC0003DMG400025076, PGSC0003DMG400015200, PGSC0003DMG400040299, PGSC0003DMG400021625, PGSC0003DMG400018280, PGSC0003DMG400018564, PGSC0003DMG400019660, PGSC0003DMG400035352, PGSC0003DMG400019719, PGSC0003DMG400015791, PGSC0003DMG400022819, PGSC0003DMG401003720, PGSC0003DMG400023693, PGSC0003DMG400038752, PGSC0003DMG400031335,
PGSC0003DMG400012457, PGSC0003DMG400008290, PGSC0003DMG400024875, PGSC0003DMG400042900, PGSC0003DMG400004285, PGSC0003DMG401012010, PGSC0003DMG400004812, PGSC0003DMG401009863, PGSC0003DMG400020103, PGSC0003DMG400027385, PGSC0003DMG400038052, PGSC0003DMG400016144, PGSC0003DMG400014388, PGSC0003DMG400014236, PGSC0003DMG400039323, PGSC0003DMG400014598, PGSC0003DMG400009957, PGSC0003DMG400030506, PGSC0003DMG400016008, PGSC0003DMG402028588, PGSC0003DMG400008788, PGSC0003DMG400029421, PGSC0003DMG400015381, PGSC0003DMG400000210, PGSC0003DMG400000247,
PGSC0003DMG400010135, PGSC0003DMG400002408, PGSC0003DMG400010840, PGSC0003DMG400016242, PGSC0003DMG400009163, PGSC0003DMG400039957, PGSC0003DMG400022852, PGSC0003DMG400025778, PGSC0003DMG400025040, PGSC0003DMG400012496, PGSC0003DMG400021099, PGSC0003DMG400014229, PGSC0003DMG400034975, PGSC0003DMG400007152, PGSC0003DMG400003860, PGSC0003DMG400026335, PGSC0003DMG400009501, PGSC0003DMG400006991, PGSC0003DMG400037251, PGSC0003DMG400030890, PGSC0003DMG400031074, PGSC0003DMG401008010, PGSC0003DMG400008348, PGSC0003DMG400017402, PGSC0003DMG400027944,
PGSC0003DMG402025869, PGSC0003DMG400043606, PGSC0003DMG400023330, PGSC0003DMG401026419, PGSC0003DMG400005795, PGSC0003DMG400003978, PGSC0003DMG400020571, PGSC0003DMG401000859, PGSC0003DMG400024794, PGSC0003DMG400023033, PGSC0003DMG400041394, PGSC0003DMG400038556, PGSC0003DMG400022449, PGSC0003DMG400008170, PGSC0003DMG400044375, PGSC0003DMG402012957, PGSC0003DMG400002107, PGSC0003DMG401009896, PGSC0003DMG400008416, PGSC0003DMG400024145, PGSC0003DMG400012319, PGSC0003DMG400045918, PGSC0003DMG400019277, PGSC0003DMG400037589, PGSC0003DMG400025528,
PGSC0003DMG400027635, PGSC0003DMG400021443, PGSC0003DMG400045004, PGSC0003DMG400002831, PGSC0003DMG400002691, PGSC0003DMG400007821, PGSC0003DMG400045576, PGSC0003DMG402011001, PGSC0003DMG400042837, PGSC0003DMG400027667, PGSC0003DMG400025766, PGSC0003DMG400046458, PGSC0003DMG400011234, PGSC0003DMG400008166, PGSC0003DMG400042908, PGSC0003DMG400002741, PGSC0003DMG400022216, PGSC0003DMG400040576, PGSC0003DMG401025318, PGSC0003DMG400021832, PGSC0003DMG400029571, PGSC0003DMG400029561, PGSC0003DMG400009010, PGSC0003DMG400037972, PGSC0003DMG400018842,
PGSC0003DMG400004807, PGSC0003DMG400016451, PGSC0003DMG400001063, PGSC0003DMG400022291, PGSC0003DMG400024906, PGSC0003DMG401002551, PGSC0003DMG402004569, PGSC0003DMG400015516, PGSC0003DMG400040921, PGSC0003DMG400019596, PGSC0003DMG400025296, PGSC0003DMG402018953, PGSC0003DMG400032132, PGSC0003DMG400039256, PGSC0003DMG400038085, PGSC0003DMG400008145, PGSC0003DMG400042867, PGSC0003DMG400016239, PGSC0003DMG400027458, PGSC0003DMG400021140, PGSC0003DMG400042881, PGSC0003DMG400011369, PGSC0003DMG400022120, PGSC0003DMG400047186, PGSC0003DMG400010573,
PGSC0003DMG400009936, PGSC0003DMG400033046

Targets with a motif in a conserved element (438):
PGSC0003DMG400003985, PGSC0003DMG401022784, PGSC0003DMG400001508, PGSC0003DMG400029260, PGSC0003DMG400013206, PGSC0003DMG400022210, PGSC0003DMG400011680, PGSC0003DMG400010997, PGSC0003DMG401017464, PGSC0003DMG400000403, PGSC0003DMG400003626, PGSC0003DMG400014120, PGSC0003DMG400036512, PGSC0003DMG400015479, PGSC0003DMG400040483, PGSC0003DMG400027560, PGSC0003DMG400030421, PGSC0003DMG400035665, PGSC0003DMG400007998, PGSC0003DMG400032541, PGSC0003DMG400037923, PGSC0003DMG400009208, PGSC0003DMG400007999, PGSC0003DMG401000306, PGSC0003DMG400030665,
PGSC0003DMG400026911, PGSC0003DMG400014482, PGSC0003DMG400008254, PGSC0003DMG400008941, PGSC0003DMG400023070, PGSC0003DMG400013300, PGSC0003DMG400016579, PGSC0003DMG400022513, PGSC0003DMG400036067, PGSC0003DMG400031780, PGSC0003DMG400021741, PGSC0003DMG400006752, PGSC0003DMG400028896, PGSC0003DMG400037362, PGSC0003DMG400002576, PGSC0003DMG400017233, PGSC0003DMG400003143, PGSC0003DMG400020657, PGSC0003DMG400000196, PGSC0003DMG400023920, PGSC0003DMG401029257, PGSC0003DMG402016449, PGSC0003DMG400029151, PGSC0003DMG400014490, PGSC0003DMG400005978,
PGSC0003DMG400000243, PGSC0003DMG400025848, PGSC0003DMG400017608, PGSC0003DMG400008253, PGSC0003DMG400011332, PGSC0003DMG400015685, PGSC0003DMG400003519, PGSC0003DMG400012194, PGSC0003DMG400002809, PGSC0003DMG400015729, PGSC0003DMG400030708, PGSC0003DMG400011746, PGSC0003DMG400016813, PGSC0003DMG400016417, PGSC0003DMG400046413, PGSC0003DMG400025069, orf103, PGSC0003DMG400011248, PGSC0003DMG400020630, PGSC0003DMG400000440, PGSC0003DMG400019832, PGSC0003DMG400031154, PGSC0003DMG400003727, PGSC0003DMG400010379, PGSC0003DMG400033608,
PGSC0003DMG400006782, PGSC0003DMG400006705, PGSC0003DMG401018785, PGSC0003DMG400030954, PGSC0003DMG400004595, PGSC0003DMG400029313, PGSC0003DMG400029333, PGSC0003DMG400012829, PGSC0003DMG400018971, PGSC0003DMG400028856, PGSC0003DMG400000208, PGSC0003DMG400017050, PGSC0003DMG400012654, PGSC0003DMG400022634, PGSC0003DMG400046976, PGSC0003DMG400001348, PGSC0003DMG400021216, PGSC0003DMG400001658, PGSC0003DMG400023058, PGSC0003DMG400002716, PGSC0003DMG401013919, PGSC0003DMG400016205, PGSC0003DMG400028912, PGSC0003DMG400008256, PGSC0003DMG402004944,
PGSC0003DMG400028255, PGSC0003DMG400002144, PGSC0003DMG400024566, PGSC0003DMG400022192, PGSC0003DMG400033055, PGSC0003DMG400009111, PGSC0003DMG400000702, PGSC0003DMG400040498, PGSC0003DMG400027749, PGSC0003DMG400004673, PGSC0003DMG400012687, PGSC0003DMG401020301, PGSC0003DMG400046804, PGSC0003DMG400030949, PGSC0003DMG400003874, PGSC0003DMG400028514, PGSC0003DMG400008916, PGSC0003DMG400034490, PGSC0003DMG400027190, PGSC0003DMG400002984, PGSC0003DMG400029899, PGSC0003DMG401011945, PGSC0003DMG400005819, PGSC0003DMG400039014, PGSC0003DMG400019637,
PGSC0003DMG400027417, PGSC0003DMG401004242, PGSC0003DMG400030169, PGSC0003DMG401026306, PGSC0003DMG400029074, PGSC0003DMG400043095, PGSC0003DMG401010449, PGSC0003DMG400046851, PGSC0003DMG400010426, PGSC0003DMG400027526, PGSC0003DMG400019227, PGSC0003DMG400030738, PGSC0003DMG400028997, PGSC0003DMG400035172, PGSC0003DMG400012528, PGSC0003DMG400011503, PGSC0003DMG400015874, PGSC0003DMG400043020, PGSC0003DMG400024901, PGSC0003DMG400017523, PGSC0003DMG400013440, PGSC0003DMG400016423, PGSC0003DMG400028273, PGSC0003DMG400014800, PGSC0003DMG400004265,
PGSC0003DMG402008288, PGSC0003DMG400018088, PGSC0003DMG400039752, PGSC0003DMG400001060, PGSC0003DMG401008136, PGSC0003DMG400022269, PGSC0003DMG400019272, PGSC0003DMG400004078, PGSC0003DMG400029741, PGSC0003DMG400037424, PGSC0003DMG400013391, PGSC0003DMG400030308, PGSC0003DMG400000820, PGSC0003DMG400004005, PGSC0003DMG400009435, PGSC0003DMG400007856, PGSC0003DMG400002190, PGSC0003DMG400012257, PGSC0003DMG400035974, PGSC0003DMG400022992, PGSC0003DMG403011204, PGSC0003DMG400018735, PGSC0003DMG400000939, PGSC0003DMG400043876, PGSC0003DMG400022219,
PGSC0003DMG400023884, PGSC0003DMG400041435, PGSC0003DMG400022467, PGSC0003DMG400042121, PGSC0003DMG400025515, PGSC0003DMG400014801, PGSC0003DMG400029343, PGSC0003DMG400024172, PGSC0003DMG400003304, PGSC0003DMG400001977, PGSC0003DMG400019671, PGSC0003DMG400001064, PGSC0003DMG400004794, PGSC0003DMG400016131, PGSC0003DMG400016860, PGSC0003DMG400011148, PGSC0003DMG400031345, PGSC0003DMG400022785, PGSC0003DMG400007711, PGSC0003DMG400018933, PGSC0003DMG400016430, PGSC0003DMG401020106, PGSC0003DMG400019280, PGSC0003DMG400033041, PGSC0003DMG400007110,
PGSC0003DMG400007442, PGSC0003DMG400013834, PGSC0003DMG400033580, PGSC0003DMG400043220, PGSC0003DMG401009603, PGSC0003DMG400029314, PGSC0003DMG400028648, PGSC0003DMG400010293, PGSC0003DMG400005838, PGSC0003DMG400021178, PGSC0003DMG400006291, PGSC0003DMG402022984, PGSC0003DMG400007250, PGSC0003DMG400006483, PGSC0003DMG400045409, PGSC0003DMG400011047, PGSC0003DMG400016465, PGSC0003DMG400005105, PGSC0003DMG401019151, PGSC0003DMG400041998, PGSC0003DMG400013896, PGSC0003DMG400041963, PGSC0003DMG400002679, PGSC0003DMG400014208, PGSC0003DMG400000164,
PGSC0003DMG400012109, PGSC0003DMG400002552, PGSC0003DMG400023442, PGSC0003DMG401014396, PGSC0003DMG400006027, PGSC0003DMG400017522, PGSC0003DMG400028250, PGSC0003DMG400024599, PGSC0003DMG400015535, PGSC0003DMG400046434, PGSC0003DMG400027585, PGSC0003DMG400011347, PGSC0003DMG402018519, PGSC0003DMG400002493, PGSC0003DMG402027016, PGSC0003DMG402003998, PGSC0003DMG400009656, PGSC0003DMG400004984, PGSC0003DMG402001384, PGSC0003DMG401014290, PGSC0003DMG401027032, PGSC0003DMG400024042, PGSC0003DMG400012993, PGSC0003DMG400015429, PGSC0003DMG400027857,
PGSC0003DMG400014215, PGSC0003DMG401029354, PGSC0003DMG400041136, PGSC0003DMG400004704, PGSC0003DMG400029411, PGSC0003DMG400009458, PGSC0003DMG400027426, PGSC0003DMG400019297, PGSC0003DMG400021363, PGSC0003DMG400009578, PGSC0003DMG400015909, PGSC0003DMG400024673, PGSC0003DMG400007438, PGSC0003DMG400026666, PGSC0003DMG400021445, PGSC0003DMG400001084, PGSC0003DMG400012572, PGSC0003DMG401009709, PGSC0003DMG400005489, PGSC0003DMG400000708, PGSC0003DMG402023121, PGSC0003DMG400003450, PGSC0003DMG400004187, PGSC0003DMG400035370, PGSC0003DMG400030359,
PGSC0003DMG400014507, PGSC0003DMG400024579, PGSC0003DMG400006329, PGSC0003DMG400008417, PGSC0003DMG400011055, PTB7, PGSC0003DMG400020817, PGSC0003DMG400002676, PGSC0003DMG400013187, PGSC0003DMG400012634, PGSC0003DMG402022253, PGSC0003DMG400033681, PGSC0003DMG400026032, STMYB44, PGSC0003DMG400044803, PGSC0003DMG401000722, PGSC0003DMG400023742, PGSC0003DMG400008441, PGSC0003DMG400005677, PGSC0003DMG400023424, PGSC0003DMG400027269, PGSC0003DMG401012996, PGSC0003DMG400005846, PGSC0003DMG400018097, PGSC0003DMG400014545,
PGSC0003DMG401019374, PGSC0003DMG400022349, PGSC0003DMG400019855, PGSC0003DMG400032120, PGSC0003DMG401022150, PGSC0003DMG400014966, PGSC0003DMG400022119, PGSC0003DMG400016788, PGSC0003DMG400013055, PGSC0003DMG400000489, PGSC0003DMG400035320, PGSC0003DMG400001123, PGSC0003DMG400001447, PGSC0003DMG400008402, PGSC0003DMG400008411, PGSC0003DMG400009108, PGSC0003DMG400022348, PGSC0003DMG400008289, PGSC0003DMG400027500, PGSC0003DMG400011058, PGSC0003DMG400039861, PGSC0003DMG400022213, PGSC0003DMG400031121, PGSC0003DMG400023323, PGSC0003DMG400035391,
PGSC0003DMG400031373, PGSC0003DMG400023876, PGSC0003DMG400040535, PGSC0003DMG400001057, PGSC0003DMG400044728, PGSC0003DMG400019361, PGSC0003DMG400031460, PGSC0003DMG400016101, PGSC0003DMG400022845, PGSC0003DMG400026482, PGSC0003DMG400018127, PGSC0003DMG400018655, PGSC0003DMG402028340, PGSC0003DMG400016769, PGSC0003DMG400045005, PGSC0003DMG400015665, PGSC0003DMG400014908, PGSC0003DMG400022531, PGSC0003DMG400042313, PGSC0003DMG400013523, PGSC0003DMG400016398, PGSC0003DMG400021626, PGSC0003DMG400019477, PGSC0003DMG400024775, PGSC0003DMG400014429,
PGSC0003DMG400013436, PGSC0003DMG400031124, PGSC0003DMG400001042, PGSC0003DMG400024629, PGSC0003DMG400022465, PGSC0003DMG400030733, PGSC0003DMG400026759, PGSC0003DMG400033102, PGSC0003DMG400016928, PGSC0003DMG400040010, PGSC0003DMG400046646, PGSC0003DMG400019193, PGSC0003DMG400015490, PGSC0003DMG400036991, PGSC0003DMG400024575, PGSC0003DMG400025776, PGSC0003DMG400035240, PGSC0003DMG400010025, PGSC0003DMG400000991, PGSC0003DMG400001689, PGSC0003DMG400007731, PGSC0003DMG400028318, PGSC0003DMG400004621, PGSC0003DMG400011658, PGSC0003DMG400015772,
PGSC0003DMG400001998, PGSC0003DMG400018099, PGSC0003DMG400011730, PGSC0003DMG400012769, PGSC0003DMG400005213, PGSC0003DMG402021239, RBCS, PGSC0003DMG400012994, PGSC0003DMG400045197, PGSC0003DMG402030517, PGSC0003DMG400027287, PGSC0003DMG400013237, PGSC0003DMG400028384, PGSC0003DMG400030992, PGSC0003DMG402022117, PGSC0003DMG400000240, PGSC0003DMG400000638, PGSC0003DMG400029513, PGSC0003DMG400040262, PGSC0003DMG400002924, PGSC0003DMG400021758, PGSC0003DMG400021956, PGSC0003DMG400046756, PGSC0003DMG400008445, PGSC0003DMG401016449,
PGSC0003DMG400021003, PGSC0003DMG400009432, PGSC0003DMG401012772, PGSC0003DMG403024620, PGSC0003DMG400029939, PGSC0003DMG400014492, PGSC0003DMG400014125, PGSC0003DMG400020508, PGSC0003DMG400028355, PGSC0003DMG401009187, PGSC0003DMG400031808, PGSC0003DMG400027903, PGSC0003DMG400027666, PGSC0003DMG400006741, PGSC0003DMG400031371, PGSC0003DMG400007990, PGSC0003DMG400029771, PGSC0003DMG400003070, PGSC0003DMG401016399, PGSC0003DMG400030624, PGSC0003DMG400016520, PGSC0003DMG400019508, PGSC0003DMG400026170, PGSC0003DMG401029595, PGSC0003DMG401003900,
PGSC0003DMG400019408, PGSC0003DMG400001215, PGSC0003DMG400024905, PGSC0003DMG400022808, PGSC0003DMG400015186, PGSC0003DMG401015686, PGSC0003DMG400015992, PGSC0003DMG400009964, PGSC0003DMG400012722, PGSC0003DMG400010547, PGSC0003DMG401008784, PGSC0003DMG402002106, PGSC0003DMG400035128
